Citrate cycle (TCA cycle) in Salinarchaeum sp. Harcht-Bsk1
Subsystem of KBase model GCF_000403645.1, a genome-scale metabolic model of Salinarchaeum sp. Harcht-Bsk1. It holds 8 reactions and 8 genes.
The model file names no subsystems; reactions are grouped by the subsystem or pathway that their identifiers have in BiGG, VMH, KEGG or MetaCyc, so a group may be only a fragment of its pathway.

1. (S)-malate:NAD+ oxidoreductase, EC 1.1.1.299, 1.1.1.37
   NAD + L-Malate <=> NADH + Oxaloacetate + H+  (cytosol)
   Genes: mdh [L593_RS05600]

2. acetyl-CoA:oxaloacetate C-acetyltransferase (thioester-hydrolysing), EC 2.3.3.1, 2.3.3.16, 2.3.3.3
   H2O + Acetyl-CoA + Oxaloacetate => CoA + H+ + Citrate  (cytosol)
   Genes: citZ [L593_RS08825] and L593_RS02945

3. citrate hydro-lyase (cis-aconitate-forming), EC 4.2.1.3, 4.2.1.4
   Citrate <=> H2O + cis-Aconitate  (cytosol)
   Genes: L593_RS09545

4. isocitrate hydro-lyase (cis-aconitate-forming), EC 4.2.1.3
   Isocitrate <=> H2O + cis-Aconitate  (cytosol)
   Genes: L593_RS09545

5. Succinate:CoA ligase (ADP-forming), EC 6.2.1.5
   ATP + CoA + Succinate <=> ADP + Phosphate + Succinyl-CoA  (cytosol)
   Genes: sucD [L593_RS10550] and sucC [L593_RS10555]

6. (S)-malate hydro-lyase (fumarate-forming), EC 4.2.1.2
   L-Malate <=> H2O + Fumarate  (cytosol)
   Genes: L593_RS00205

7. Isocitrate:NADP+ oxidoreductase (decarboxylating), EC 1.1.1.42
   NADP + Isocitrate <=> NADPH + H+ + Oxalosuccinate  (cytosol)
   Genes: icd [L593_RS02855]

8. oxalosuccinate carboxy-lyase (2-oxoglutarate-forming), EC 1.1.1.42, 4.1.1.-
   H+ + Oxalosuccinate => CO2 + 2-Oxoglutarate  (cytosol)
   Genes: icd [L593_RS02855]

Genes: icd, mdh, sucD, sucC, L593_RS00205, L593_RS09545, citZ, L593_RS02945